Cysteine and methionine metabolism - Variibacter gotjawalensis
KEGG pathway vgo00270
Organism: Variibacter gotjawalensis (Prokaryotes > Bacteria > Alphaproteobacteria > Variibacter)
Projected from a reference pathway through KEGG orthologs, so not all of it need apply to this organism.
Class: Metabolism > Amino acid metabolism

Methionine biosynthesis, aspartate => homoserine => methionine (module M00017, complete in this genome):
Step 1: L-Aspartate => 4-Phospho-L-aspartate. ATP + L-Aspartate <=> ADP + 4-Phospho-L-aspartate (R00480, EC 2.7.2.4). Catalysed by aspartate kinase: lysC (GJW-30_1_01003).
Step 2: 4-Phospho-L-aspartate => L-Aspartate 4-semialdehyde. L-Aspartate 4-semialdehyde + Orthophosphate + NADP+ <=> 4-Phospho-L-aspartate + NADPH + H+ (R02291, EC 1.2.1.11). Catalysed by aspartate-semialdehyde dehydrogenase: asd2 (GJW-30_1_00760).
Step 3: L-Aspartate 4-semialdehyde <=> L-Homoserine. L-Homoserine + NAD+ <=> L-Aspartate 4-semialdehyde + NADH + H+ (R01773, EC 1.1.1.3). Catalysed by homoserine dehydrogenase: hom (GJW-30_1_02918). Alternatively: L-Homoserine + NADP+ <=> L-Aspartate 4-semialdehyde + NADPH + H+ (R01775, EC 1.1.1.3). Catalysed by homoserine dehydrogenase: hom.
Step 4: L-Homoserine <=> O-Succinyl-L-homoserine. Succinyl-CoA + L-Homoserine <=> CoA + O-Succinyl-L-homoserine (R01777, EC 2.3.1.46). Catalysed by homoserine O-acetyltransferase/O-succinyltransferase: metX_1 (GJW-30_1_00731), metX_2 (GJW-30_1_01010); homoserine O-succinyltransferase/O-acetyltransferase: metA (GJW-30_1_00714).
Step 5: O-Succinyl-L-homoserine => L-Cystathionine. O-Succinyl-L-homoserine + L-Cysteine <=> L-Cystathionine + Succinate (R03260, EC 2.5.1.48). Catalysed by cystathionine gamma-synthase: metB_1 (GJW-30_1_00516), metB_2 (GJW-30_1_01108).
Step 6: From the product of step 3: L-Homoserine => O-Phospho-L-homoserine. Reaction R01771. No gene is listed for this step.
Step 7: O-Phospho-L-homoserine => L-Cystathionine. Reaction R13363. No gene is listed for this step.
Step 8: L-Cystathionine => L-Homocysteine. L-Cystathionine + H2O <=> L-Homocysteine + Ammonia + Pyruvate (R01286, EC 4.4.1.13). Catalysed by cysteine-S-conjugate beta-lyase: metC_2 (GJW-30_1_02960).
Step 9: L-Homocysteine => L-Methionine. 5-Methyltetrahydrofolate + L-Homocysteine <=> Tetrahydrofolate + L-Methionine (R00946, EC 2.1.1.13). Catalysed by 5-methyltetrahydrofolate--homocysteine methyltransferase: metH_1 (GJW-30_1_02440), metH_2 (GJW-30_1_02441). Alternatively: 5-Methyltetrahydropteroyltri-L-glutamate + L-Homocysteine <=> Tetrahydropteroyltri-L-glutamate + L-Methionine (R04405, EC 2.1.1.14). Catalysed by 5-methyltetrahydropteroyltriglutamate--homocysteine methyltransferase: xecA1_1 (GJW-30_1_02681), xecA1_2 (GJW-30_1_04181).

Cysteine biosynthesis, serine => cysteine (module M00021, complete in this genome):
Step 1: L-Serine <=> O-Acetyl-L-serine. L-Serine + Acetyl-CoA <=> O-Acetyl-L-serine + CoA (R00586, EC 2.3.1.30). Catalysed by serine O-acetyltransferase: cysE_1 (GJW-30_1_00842), cysE_2 (GJW-30_1_02675).
Step 2: O-Acetyl-L-serine + Hydrogen sulfide => L-Cysteine. O-Acetyl-L-serine + Hydrogen sulfide <=> L-Cysteine + Acetate (R00897, EC 2.5.1.47). Catalysed by cysteine synthase: cysM (GJW-30_1_02968).

Cysteine biosynthesis, homocysteine + serine => cysteine (module M00338, complete in this genome):
Step 1: L-Serine + L-Homocysteine => L-Cystathionine. L-Serine + L-Homocysteine <=> L-Cystathionine + H2O (R01290, EC 4.2.1.22). Catalysed by cystathionine beta-synthase: cbs (GJW-30_1_02182).
Step 2: L-Cystathionine <=> L-Cysteine. L-Cystathionine + H2O <=> L-Cysteine + Ammonia + 2-Oxobutanoate (R01001, EC 4.4.1.1). Catalysed by cystathionine gamma-lyase: metC_1 (GJW-30_1_02183).

Methionine degradation (module M00035, partly present):
Step 1: L-Methionine => S-Adenosyl-L-methionine. Orthophosphate + Diphosphate + S-Adenosyl-L-methionine <=> ATP + L-Methionine + H2O (R00177, EC 2.5.1.6). Catalysed by S-adenosylmethionine synthetase: metK (GJW-30_1_00555).
Step 2: S-Adenosyl-L-methionine => S-Adenosyl-L-homocysteine. Reaction R04858. No gene is listed for this step.
Step 3: S-Adenosyl-L-homocysteine => L-Homocysteine. S-Adenosyl-L-homocysteine + H2O <=> Adenosine + L-Homocysteine (R00192, EC 3.13.2.1). Catalysed by adenosylhomocysteinase: ahcY (GJW-30_1_01817).
Step 4: L-Serine + L-Homocysteine => L-Cystathionine. Reaction R01290 (cbs), as in step 1 of module M00338.

Further reactions:
  5'-Methylthioadenosine => S-Methyl-5-thio-D-ribose 1-phosphate. 5'-Methylthioadenosine + Orthophosphate <=> Adenine + S-Methyl-5-thio-D-ribose 1-phosphate (R01402, EC 2.4.2.28). Catalysed by 5'-methylthioadenosine phosphorylase: mtnP (GJW-30_1_01742); purine-nucleoside/S-methyl-5'-thioadenosine phosphorylase / adenosine deaminase: yfiH (GJW-30_1_01759).
  Methanethiol => L-Methionine. O-Acetyl-L-homoserine + Methanethiol <=> L-Methionine + Acetate (R00651, EC 2.5.1.49). Catalysed by O-acetylhomoserine (thiol)-lyase: mdeA (GJW-30_1_03068).
  L-Homoserine => O-Acetyl-L-homoserine. Acetyl-CoA + L-Homoserine <=> CoA + O-Acetyl-L-homoserine (R01776, EC 2.3.1.31). Catalysed by homoserine O-acetyltransferase/O-succinyltransferase: metX_1, metX_2; homoserine O-succinyltransferase/O-acetyltransferase: metA.
  O-Acetyl-L-homoserine => L-Homocysteine. O-Acetyl-L-homoserine + Hydrogen sulfide <=> L-Homocysteine + Acetate (R01287, EC 2.5.1.49). Catalysed by O-acetylhomoserine (thiol)-lyase: mdeA.
  O-Acetyl-L-homoserine => L-Homocysteine. O-Acetyl-L-homoserine + Thiosulfate + Thioredoxin + H+ <=> L-Homocysteine + Sulfite + Thioredoxin disulfide + Acetate (R02026). Catalysed by cystathionine gamma-synthase: metB_1, metB_2; O-acetylhomoserine (thiol)-lyase: mdeA.
  O-Acetyl-L-homoserine => L-Cystathionine. O-Acetyl-L-homoserine + L-Cysteine <=> L-Cystathionine + Acetate (R03217, EC 2.5.1.48). Catalysed by cystathionine gamma-synthase: metB_1, metB_2.
  O-Succinyl-L-homoserine => 2-Oxobutanoate. O-Succinyl-L-homoserine + H2O <=> 2-Oxobutanoate + Succinate + Ammonia (R00999, EC 2.5.1.48). Catalysed by cystathionine gamma-synthase: metB_1, metB_2.
  2-Oxobutanoate <=> (S)-2-Aminobutanoate. (S)-2-Aminobutanoate + 2-Oxoglutarate <=> 2-Oxobutanoate + L-Glutamate (R10991, EC 2.6.1.42). Catalysed by branched-chain amino acid aminotransferase: ilvE (GJW-30_1_01352).
  (S)-2-Aminobutanoate => gamma-L-Glutamyl-L-2-aminobutyrate. ATP + L-Glutamate + (S)-2-Aminobutanoate <=> ADP + Orthophosphate + gamma-L-Glutamyl-L-2-aminobutyrate (R10993, EC 6.3.2.2). Catalysed by glutamate---cysteine ligase: gshA (GJW-30_1_00955).
  O-Succinyl-L-homoserine => L-Homocysteine. O-Succinyl-L-homoserine + Hydrogen sulfide <=> L-Homocysteine + Succinate (R01288, EC 2.5.1.48, 2.5.1.-). Catalysed by cystathionine gamma-synthase: metB_1, metB_2; O-succinylhomoserine sulfhydrylase: metZ (GJW-30_1_00473).
  L-Cysteine <=> Pyruvate. L-Cysteine + H2O <=> Hydrogen sulfide + Pyruvate + Ammonia (R00782, EC 4.4.1.1, 4.4.1.13). Catalysed by cystathionine gamma-lyase: metC_1; cysteine-S-conjugate beta-lyase: metC_2.
  3-Sulfino-L-alanine => 3-Sulfinylpyruvate. 3-Sulfino-L-alanine + 2-Oxoglutarate <=> 3-Sulfinylpyruvate + L-Glutamate (R02619, EC 2.6.1.1). Catalysed by aspartate aminotransferase: GJW-30_1_00862.
  Mercaptopyruvate => Pyruvate. Mercaptopyruvate + Thioredoxin <=> Hydrogen sulfide + Pyruvate + Thioredoxin disulfide (R03105, EC 2.8.1.2). Catalysed by thiosulfate/3-mercaptopyruvate sulfurtransferase: sseA_1 (GJW-30_1_00177), cysA_2 (GJW-30_1_01725), sseA_2 (GJW-30_1_02966).
  L-Cysteine <=> Mercaptopyruvate. L-Cysteine + 2-Oxoglutarate <=> Mercaptopyruvate + Glutamate (R00896, EC 2.6.1.1). Catalysed by aspartate aminotransferase: GJW-30_1_00862.
  L-Cysteate <=> 3-Sulfopyruvate. L-Cysteate + 2-Oxoglutarate <=> 3-Sulfopyruvate + L-Glutamate (R02433, EC 2.6.1.1). Catalysed by aspartate aminotransferase: GJW-30_1_00862.
  L-Cystine => Thiocysteine. L-Cystine + H2O <=> Pyruvate + Ammonia + Thiocysteine (R02408, EC 4.4.1.1, 4.4.1.13). Catalysed by cystathionine gamma-lyase: metC_1; cysteine-S-conjugate beta-lyase: metC_2.
  O-Phospho-L-serine <=> 3-Phosphonooxypyruvate. O-Phospho-L-serine + 2-Oxoglutarate <=> 3-Phosphonooxypyruvate + L-Glutamate (R04173, EC 2.6.1.52). Catalysed by phosphoserine aminotransferase: serC (GJW-30_1_04205).
  3-Phosphonooxypyruvate <=> 3-Phospho-D-glycerate. 3-Phospho-D-glycerate + NAD+ <=> 3-Phosphonooxypyruvate + NADH + H+ (R01513, EC 1.1.1.95). Catalysed by D-3-phosphoglycerate dehydrogenase / 2-oxoglutarate reductase: ghrB_2 (GJW-30_1_00575), serA_1 (GJW-30_1_00610), hprA_1 (GJW-30_1_00906), serA_2 (GJW-30_1_04128), serA_3 (GJW-30_1_04204), hprA_2 (GJW-30_1_04368).
  O-Phospho-L-serine => L-Cysteine. O-Phospho-L-serine + Hydrogen sulfide <=> L-Cysteine + Orthophosphate (R07274, EC 2.5.1.47). Catalysed by cysteine synthase: cysM.
  (2R)-3-Sulfolactate <=> 3-Sulfopyruvate. (2R)-3-Sulfolactate + NAD+ <=> 3-Sulfopyruvate + NADH + H+ (R07136, EC 1.1.1.37). Catalysed by malate dehydrogenase: mdh (GJW-30_1_01225).
  (2R)-3-Sulfolactate <=> 3-Sulfopyruvate. (2R)-3-Sulfolactate + NADP+ <=> 3-Sulfopyruvate + NADPH + H+ (R07137, EC 1.1.1.338). Catalysed by (2R)-3-sulfolactate dehydrogenase (NADP+): comC_1 (GJW-30_1_00128).
  (2R)-3-Sulfolactate => HSO3- + Pyruvate. (2R)-3-Sulfolactate <=> Pyruvate + HSO3- (R07633, EC 4.4.1.24). Catalysed by (2R)-sulfolactate sulfo-lyase subunit alpha: suyA (GJW-30_1_00130); (2R)-sulfolactate sulfo-lyase subunit beta: suyB_1 (GJW-30_1_00129).

Modules complete in this genome:
  Cysteine biosynthesis, serine => cysteine (M00021)
  Cysteine biosynthesis, homocysteine + serine => cysteine (M00338)
  Methionine biosynthesis, aspartate => homoserine => methionine (M00017)
